Target: Relb
Organism: Rattus norvegicus (translated from human by orthology)
Identifier: D4A8H1

Regulation collected from pathway and interaction resources:
- Nfkb2 activates Relb [CancerCellMap, HINT, HPRD, InnateDB, IntAct, KEGG, Macrophage, NetPath, SIGNOR, SPIKE, Wang; PMID 11687592, 12709443, 14743216, 33961781, 35271311, 12505990, 17962807, 12927781, 16108830, 16551621, 17548614, 7925301, 15145317, 15218526, 15371334, 16285893, 16793322, 16970925, 17072322, 17072323, 17254973, 17561400, 9681829, 20126461, 19098713, 17145710]
- A0A8I6A306 inhibits Relb [InnateDB, SPIKE; PMID 21245135, 15152190, 18193389, 19408108]
- Chuk inhibits Relb [PhosphoPoint, PhosphoSite, SPIKE, Sparser, Wang, iPTMnet; PMID 25267645, 26999213, 14743216, 17145710]
- Gsk3b acts on Relb [PhosphoSite, REACH, RLIMS-P, Sparser, iPTMnet; PMID 21217772, 29358699, 32231133]
- A6IW61 acts on Relb [PhosphoSite, REACH, Sparser, iPTMnet; PMID 25267645, 26999213]
- Apex1 (DNA repair nuclease/redox regulator APEX1) activates Relb [SPIKE; PMID 19180539, 19737086]
- Prkdc acts on Relb [PhosphoPoint, SPIKE; PMID 14743216, 17145710]
- Carm1 (Histone-arginine methyltransferase CARM1) activates Relb [SPIKE; PMID 15616592]
- Crebbp activates Relb [SPIKE; PMID 12789342]
- Kmt2a activates Relb [SPIKE; PMID 19219072]
- Kmt2b activates Relb [SPIKE; PMID 19219072]
- Kmt2d activates Relb [SPIKE; PMID 19219072]
- Signalling regulators without a cited paper, each activates Relb: A0A0G2K4X8, Cul1, Fbxl5, Fbxo15, Fbxo31, Fbxo6, Fbxw11 [Wang]
- Signalling regulators without a cited paper, each inhibits Relb: A6HJQ8, Btrc [Wang]
- Esr1 represses transcription of Relb [GEREDB, HTRI, HTRIdb, DoRothEA confidence D; PMID 17369819, 19433448, 20034404]
- Nfkb1 induces transcription of Relb [ARACNe-GTEx, ExTRI, GEREDB, NTNU.Curated, RegNetwork, TRED, DoRothEA confidence D; PMID 15596805, 17446175, 19020113]
- Fosl2 induces transcription of Relb [NTNU.Curated; PMID 15596805, 17446175]
- Jun (Transcription factor Jun) induces transcription of Relb [ExTRI, NTNU.Curated, RegNetwork, TRED, TRRUST, DoRothEA confidence A; PMID 15596805, 17446175]
- Arnt induces transcription of Relb [TRRUST, DoRothEA confidence D; PMID 17900530]
- Fos (Protein c-Fos) induces transcription of Relb [NTNU.Curated, PAZAR, DoRothEA confidence D; PMID 15596805]
- Notch1 (Neurogenic locus notch homolog protein 1) induces transcription of Relb [TFactS; PMID 11591772]
- Rbpj induces transcription of Relb [TFactS; PMID 11591772]
- Rel induces transcription of Relb [ExTRI, NTNU.Curated; PMID 17446175]
- Relb induces transcription of Relb [ExTRI, HOCOMOCO, JASPAR, ReMap, RegNetwork, TRED, DoRothEA confidence B; PMID 16551621]
- Phosphorylation at Ser551 by Gsk3b [PhosphoSite, REACH, RLIMS-P, Sparser; PMID 21217772, 29358699, 32231133]
- Binding partners, no direction known: A0A8I6ADL6 [HINT, IntAct, SPIKE; PMID 12820969, 14743216, 19020113, 33961781, 17145710]; A0A8I6AHZ9 [HINT, SPIKE; PMID 14743216, 33961781, 17145710]; A6JNT8 [HPRD, NetPath, SPIKE, Wang; PMID 14743216, 17145710]; Actl6a [NetPath, SPIKE, Wang; PMID 14743216, 17145710]; Daxx [BioGRID, InnateDB; PMID 16982744]; F1LT58 [CancerCellMap, HPRD, NetPath, SPIKE, Wang; PMID 14743216, 17145710]; F7F4Z2 [CancerCellMap, HPRD, NetPath, SPIKE, Wang; PMID 14743216, 17145710]; Hdac6 [CancerCellMap, HPRD, NetPath, SPIKE, Wang; PMID 14743216, 17145710]; Malt1 [BioGRID, HINT; PMID 21873235, 31961340]; Nfkb1 [CancerCellMap, HINT, HPRD, InnateDB, IntAct, Lit-BM-17, Macrophage, NetPath, SPIKE, Wang; PMID 14743216, 33961781, 35271311, 17962807, 18321863, 7925301, 9315679, 21988832, 22808155, 25609649, 12505990, 15145317, 15214841, 15371334, 17072323, 17561400, 7410453354, 9135156, 12709443, 17145710]; Nfkbie [HINT, IntAct, SPIKE; PMID 14743216, 33961781, 17145710]; Rel [HINT, InnateDB; PMID 12657634, 33961781]; Rela [CancerCellMap, HINT, HPRD, InnateDB, IntAct, KEGG, Lit-BM-17, Macrophage, NetPath, SPIKE, Wang; PMID 14743216, 12657634, 15722553, 16951372, 19122653, 22808155, 33961781, 35271311, 25241761, 21884980, 10754326, 17561400, 17145710]; Relb [HINT, HPRD, NetPath; PMID 14743216, 17962807, 12709443]; Smarcc1 [CancerCellMap, HINT, HPRD, NetPath, SPIKE, Wang; PMID 14743216, 33961781, 17145710]; Smarcd1 [HINT, SPIKE; PMID 14743216, 33961781, 17145710]; Smarce1 [CancerCellMap, HPRD, NetPath, SPIKE, Wang; PMID 14743216]